One subsystem of AGORA2 Peptoniphilus timonensis JC401, a genome-scale metabolic model of Peptoniphilus timonensis JC401, version 2.01: 17 reactions and 16 genes.
Reactions are grouped by the subsystem they have in other AGORA2 strains.

1. 1-Pyrroline-4-hydroxy-2-carboxylate aminohydrolase (decyclizing), EC 3.5.4.22
   1-Pyrroline-4-hydroxy-2-carboxylate + H2O + H+ <=> 2,5-Dioxopentanoate + Ammonium  (cytoplasm)
   Genes: g.24182.CDS.943

2. N-acetylornithine carbamoyltransferase, EC 2.1.3.9
   N(2)-acetyl-L-ornithine + Carbamoyl phosphate => N-Acetyl-L-citrulline + phosphate  (cytoplasm)
   Genes: g.24182.CDS.1184

3. allophanate hydrolase, EC 3.5.1.54
   Allophanate + H2O + 3 H+ => 2 CO2 + 2 Ammonium  (cytoplasm)
   Genes: g.24182.CDS.134 and g.24182.CDS.747

4. arginine decarboxylase, EC 4.1.1.19
   L-arginine + H+ => agmatinium(2+) + CO2  (cytoplasm)
   Genes: g.24182.CDS.588

5. L-Erythro-4-Hydroxyglutamate:2-Oxoglutarate Aminotransferase, EC 2.6.1.1
   2-Oxoglutarate + erythro-4-hydroxy-L-glutamate(1-) => 4-hydroxy-2-oxoglutarate(2-) + L-glutamate  (cytoplasm)
   Genes: g.24182.CDS.1673 or g.24182.CDS.1029 or g.24182.CDS.616

6. glutamate 5-kinase, EC 2.7.2.11
   ATP + L-glutamate => ADP + L-Glutamate 5-phosphate  (cytoplasm)
   Genes: 1095770.3.1253.peg

7. Glutamate-5-semialdehyde dehydrogenase, reversible, EC 1.2.1.41
   L-Glutamate 5-phosphate + H+ + NADPH <=> L-Glutamate 5-semialdehyde + NADP+ + phosphate  (cytoplasm)
   Genes: 1095770.3.1252.peg

8. ornithine transacetylase, EC 2.3.1.35
   N(2)-acetyl-L-ornithine + L-glutamate <=> N-acetyl-L-glutamate(2-) + Ornithine  (cytoplasm)
   Genes: 1095770.3.1415_17.peg

9. putative succinylornthine synthesis (hypothetical reaction)
   Ornithine + Succinate => H2O + N2-Succinyl-L-ornithine  (cytoplasm)

10. ornithine cyclodeaminase, EC 4.3.1.12
   Ornithine => Ammonium + L-proline  (cytoplasm)
   Genes: 1095770.3.1831.peg

11. L-ProlineNADP+ 5-oxidoreductase, EC 1.5.1.2
   NADP+ + L-proline <=> 1-Pyrroline-5-carboxylate + 2 H+ + NADPH  (cytoplasm)
   Genes: g.24182.CDS.1182

12. L-ProlineNAD+ 5-Oxidoreductase, EC 1.5.1.2, 1.5.99.8
   NAD+ + L-proline => 1-Pyrroline-5-carboxylate + 2 H+ + NADH  (cytoplasm)
   Genes: g.24182.CDS.1182

13. gamma-glutamyl-gamma aminobutyric acid dehydrogenase, EC 1.2.1.-
   gamma-glutamyl-gamma-butyraldehyde + H2O + NADP+ <=> gamma-glutamyl-gamma aminobutyric acid + 2 H+ + NADPH  (cytoplasm)
   Genes: g.24182.CDS.1568

14. Gamma-glutamyl-gamma aminobutyric acid dehydrogenase, NAD, EC 1.2.1.-
   gamma-glutamyl-gamma-butyraldehyde + H2O + NAD+ <=> gamma-glutamyl-gamma aminobutyric acid + 2 H+ + NADH  (cytoplasm)
   Genes: g.24182.CDS.1568

15. Glutathionylspermidine amidase, EC 3.5.1.78
   Glutathionylspermidine + H2O => Reduced glutathione + Spermidine  (cytoplasm)
   Genes: g.24182.CDS.1541

16. methylthioadenosine nucleosidase, EC 3.2.2.16
   5-Methylthioadenosine + H2O => 5-Methylthio-D-ribose + Adenine  (cytoplasm)
   Genes: g.24182.CDS.301 and g.24182.CDS.301

17. N-succinyl-L-citrulline desuccinylase (spontaneous)
   H2O + N-succinyl-L-citrulline => L-citrulline + H+ + Succinate  (cytoplasm)

Genes: g.24182.CDS.943, g.24182.CDS.1184, g.24182.CDS.134, g.24182.CDS.747, g.24182.CDS.588, g.24182.CDS.1673, g.24182.CDS.1029, g.24182.CDS.616, 1095770.3.1252.peg, g.24182.CDS.1568, 1095770.3.1253.peg, g.24182.CDS.1541, g.24182.CDS.301, 1095770.3.1831.peg, 1095770.3.1415_17.peg, g.24182.CDS.1182

Subsystem: Arginine and proline metabolism